Cholesterol metabolism in Bifidobacterium adolescentis ERR2230053
Subsystem of AGORA2 Bifidobacterium adolescentis ERR2230053, a genome-scale metabolic model of Bifidobacterium adolescentis ERR2230053, version 2.01. It holds 3 reactions and 2 genes.

1. Dimethylallyltranstransferase, EC 2.5.1.1
   Dimethylallyl diphosphate + Isopentenyl diphosphate -> Geranyl diphosphate + Diphosphate  (cytosol)
   Genes: unknown genes and (ERR2230053.contigs.RAST.CDS.2709 or ERR2230053.contigs.RAST.CDS.311) and unknown gene
   Rhea 22411; KEGG R01658; MetaNetX MNXR97512

2. Geranyltranstransferase, EC 2.5.1.10
   Geranyl diphosphate + Isopentenyl diphosphate -> Farnesyl diphosphate + Diphosphate  (cytosol)
   Genes: unknown genes and (ERR2230053.contigs.RAST.CDS.311 or ERR2230053.contigs.RAST.CDS.2709) and unknown gene
   Rhea 19364; KEGG R02003; MetaNetX MNXR99634

3. Farnesyltranstransferase, EC 2.5.1.29
   Farnesyl diphosphate + Isopentenyl diphosphate -> 2-trans,6-trans,10-trans-geranylgeranyl diphosphate(3-) + Diphosphate  (cytosol)
   Genes: ERR2230053.contigs.RAST.CDS.311 or ERR2230053.contigs.RAST.CDS.2709
   MetaNetX MNXR55435